Pectin degradation in Maribacter algarum (ex Zhang et al. 2020)

Class: Glycan metabolism. Proteins placed by automatic annotation (unreviewed entries).

Sub-pathway: 2-dehydro-3-deoxy-D-gluconate from pectin
Step 4 of 5: 5-dehydro-4-deoxy-D-glucuronate isomerase (EC 5.3.1.17). Genes: kduI (FEE95_14070, A0A5S3PSX4), kduI (FEE95_21610, A0A5S3Q5M6)
  5-dehydro-4-deoxy-D-glucuronate = 3-deoxy-D-glycero-2,5-hexodiulosonate [RHEA:23896]
